A KEGG organism pathway
Organism: Xanthomonas axonopodis Xac29-1 (Prokaryotes > Bacteria > other Gammaproteobacteria > Xanthomonas)
Genes are placed on KEGG's reference pathway by orthology. The organism may not use every step.
Only part of this genome's gene assignments is listed here.

[Reaction sequence 1]
1. Phosphatidate => CDP-diacylglycerol. CTP + Phosphatidate <=> Diphosphate + CDP-diacylglycerol (R01799, EC 2.7.7.41). Catalysed by phosphatidate cytidylyltransferase: XAC29_02655, XAC29_07150.
2. CDP-diacylglycerol => Phosphatidylserine. CDP-diacylglycerol + L-Serine <=> CMP + Phosphatidylserine (R01800, EC 2.7.8.8). Catalysed by CDP-diacylglycerol---serine O-phosphatidyltransferase: XAC29_10365, XAC29_18150.
3. Phosphatidylserine => Phosphatidylethanolamine. Phosphatidylserine <=> Phosphatidylethanolamine + CO2 (R02055, EC 4.1.1.65). Catalysed by phosphatidylserine decarboxylase: psd (XAC29_13910).

[Further reactions]
1,2-Diacyl-sn-glycerol => Phosphatidate. ATP + 1,2-Diacyl-sn-glycerol <=> ADP + Phosphatidate (R02240, EC 2.7.1.107). Catalysed by diacylglycerol kinase (ATP): XAC29_04265.
Phosphatidylcholine => Choline phosphate + 1,2-Diacyl-sn-glycerol. Phosphatidylcholine + H2O <=> 1,2-Diacyl-sn-glycerol + Choline phosphate (R01312, EC 3.1.4.3). Catalysed by phospholipase C: XAC29_05180, XAC29_16080.
Phosphatidylcholine => 1-Acyl-sn-glycero-3-phosphocholine. Phosphatidylcholine + H2O <=> 1-Acyl-sn-glycero-3-phosphocholine + Fatty acid (R01315, EC 3.1.1.4). Catalysed by phospholipase A1/A2: XAC29_07380.
Phosphatidylcholine => 2-Acyl-sn-glycero-3-phosphocholine. Phosphatidylcholine + H2O <=> 2-Acyl-sn-glycero-3-phosphocholine + Fatty acid (R01316, EC 3.1.1.32). Catalysed by phospholipase A1/A2: XAC29_07380.
sn-Glycero-3-phosphocholine => sn-Glycerol 3-phosphate + Choline. sn-Glycero-3-phosphocholine + H2O <=> Choline + sn-Glycerol 3-phosphate (R01030, EC 3.1.4.46). Catalysed by glycerophosphoryl diester phosphodiesterase: XAC29_05765, XAC29_21985.
sn-Glycerol 3-phosphate <=> Glycerone phosphate. sn-Glycerol 3-phosphate + NAD+ <=> Glycerone phosphate + NADH + H+ (R00842, EC 1.1.1.94). Catalysed by glycerol-3-phosphate dehydrogenase (NAD(P)+): gpsA (XAC29_01145).
1-Acyl-sn-glycerol 3-phosphate => Phosphatidate. Phosphatidate + CoA <=> 1-Acyl-sn-glycerol 3-phosphate + Acyl-CoA (R02241, EC 2.3.1.51). Catalysed by 1-acyl-sn-glycerol-3-phosphate acyltransferase: XAC29_20650.
sn-Glycerol 3-phosphate <=> Glycerone phosphate. sn-Glycerol 3-phosphate + NADP+ <=> Glycerone phosphate + NADPH + H+ (R00844, EC 1.1.1.94). Catalysed by glycerol-3-phosphate dehydrogenase (NAD(P)+): gpsA.
sn-Glycerol 3-phosphate <=> Glycerone phosphate. sn-Glycerol 3-phosphate + FAD <=> Glycerone phosphate + FADH2 (R00848, EC 1.1.5.3). Catalysed by glycerol-3-phosphate dehydrogenase: glpD (XAC29_01860).
sn-Glycerol 3-phosphate => 1-Acyl-sn-glycerol 3-phosphate. sn-Glycerol 3-phosphate + Acyl-CoA <=> 1-Acyl-sn-glycerol 3-phosphate + CoA (R00851, EC 2.3.1.15). Catalysed by glycerol-3-phosphate O-acyltransferase: XAC29_21530.
Phosphatidylserine => 2-Acyl-sn-glycero-3-phosphoserine. Phosphatidylserine + H2O <=> 2-Acyl-sn-glycero-3-phosphoserine + Fatty acid (R04034, EC 3.1.1.32). Catalysed by phospholipase A1/A2: XAC29_07380.
Phosphatidylethanolamine => Ethanolamine phosphate + 1,2-Diacyl-sn-glycerol. Phosphatidylethanolamine + H2O <=> 1,2-Diacyl-sn-glycerol + Ethanolamine phosphate (R02052, EC 3.1.4.3). Catalysed by phospholipase C: XAC29_05180, XAC29_16080.
Ethanolamine <=> Acetaldehyde. Ethanolamine <=> Acetaldehyde + Ammonia (R00749, EC 4.3.1.7). Catalysed by ethanolamine ammonia-lyase large subunit: XAC29_11980; ethanolamine ammonia-lyase small subunit: XAC29_11985.
Phosphatidylethanolamine => 1-Acyl-sn-glycero-3-phosphoethanolamine. Phosphatidylethanolamine + H2O <=> 1-Acyl-sn-glycero-3-phosphoethanolamine + Fatty acid (R02053, EC 3.1.1.4). Catalysed by phospholipase A1/A2: XAC29_07380.
sn-Glycero-3-phosphoethanolamine => Ethanolamine + sn-Glycerol 3-phosphate. sn-Glycero-3-phosphoethanolamine + H2O <=> Ethanolamine + sn-Glycerol 3-phosphate (R01470, EC 3.1.4.46). Catalysed by glycerophosphoryl diester phosphodiesterase: XAC29_05765, XAC29_21985.
Phosphatidylethanolamine => 2-Acyl-sn-glycero-3-phosphoethanolamine. Phosphatidylethanolamine + H2O <=> 2-Acyl-sn-glycero-3-phosphoethanolamine + Fatty acid (R02054, EC 3.1.1.32). Catalysed by phospholipase A1/A2: XAC29_07380.
CDP-diacylglycerol => Phosphatidylglycerophosphate. CDP-diacylglycerol + sn-Glycerol 3-phosphate <=> CMP + Phosphatidylglycerophosphate (R01801, EC 2.7.8.5). Catalysed by CDP-diacylglycerol---glycerol-3-phosphate 3-phosphatidyltransferase: XAC29_10590.
Phosphatidylglycerophosphate => Phosphatidylglycerol. Phosphatidylglycerophosphate + H2O <=> Phosphatidylglycerol + Orthophosphate (R02029, EC 3.1.3.27). Catalysed by phosphatidylglycerophosphatase C: XAC29_02465.
Phosphatidylglycerol => 1,2-Diacyl-sn-glycerol + 1,2-Diacyl-sn-glycerol. Phosphatidylglycerol + H2O <=> 1,2-Diacyl-sn-glycerol + sn-Glycerol 3-phosphate (R02027, EC 3.1.4.3). Catalysed by phospholipase C: XAC29_05180, XAC29_16080.

This pathway is Glycerophospholipid metabolism - Xanthomonas axonopodis Xac29-1.
KEGG pathway xao00564
Class: Metabolism > Lipid metabolism

[Modules complete in this genome]
Phosphatidylethanolamine (PE) biosynthesis, PA => PS => PE (M00093)
